One subsystem of EMBL GEMs Vibrio panuliri CAIM 703, a genome-scale metabolic model of Vibrio panuliri CAIM 703: 14 reactions and 17 genes.
The model file names no subsystems; reactions are grouped by the subsystem or pathway that their identifiers have in BiGG, VMH, KEGG or MetaCyc, so a group may be only a fragment of its pathway.

- D-Glucose 6-phosphate + Nicotinamide adenine dinucleotide phosphate ⇌ 6-phospho-D-glucono-1,5-lactone + H+ + Nicotinamide adenine dinucleotide phosphate - reduced in the cytosol. Glucose 6-phosphate dehydrogenase (EC 1.1.1.49), encoded by WP_075706602.1.
- 6-phospho-D-glucono-1,5-lactone + H2O → 6-Phospho-D-gluconate + H+ in the cytosol. 6-phosphogluconolactonase (EC 3.1.1.31), encoded by WP_075706603.1.
- 6-Phospho-D-gluconate → 2-Dehydro-3-deoxy-D-gluconate 6-phosphate + H2O in the cytosol. 6-phosphogluconate dehydratase (EC 4.2.1.12), encoded by WP_075706404.1.
- 2-Dehydro-3-deoxy-D-gluconate 6-phosphate → Glyceraldehyde 3-phosphate + Pyruvate in the cytosol. 2-dehydro-3-deoxy-phosphogluconate aldolase (EC 4.1.2.55), encoded by WP_075706112.1 or WP_075706409.1 or WP_075710574.1.
- Glyceraldehyde 3-phosphate + Sedoheptulose 7-phosphate ⇌ D-Erythrose 4-phosphate + D-Fructose 6-phosphate in the cytosol. Transaldolase (EC 2.2.1.2), encoded by WP_075707051.1.
- Sedoheptulose 1,7-bisphosphate ⇌ Dihydroxyacetone phosphate + D-Erythrose 4-phosphate in the cytosol. Sedoheptulose 1,7-bisphosphate D-glyceraldehyde-3-phosphate-lyase (EC 4.1.2.13), encoded by WP_075707043.1 or WP_075709373.1.
- D-Erythrose 4-phosphate + D-Xylulose 5-phosphate ⇌ D-Fructose 6-phosphate + Glyceraldehyde 3-phosphate in the cytosol. Transketolase (EC 2.2.1.1), encoded by WP_075707049.1 or (WP_075709379.1 and WP_075709380.1).
- Alpha-D-Ribose 5-phosphate + D-Xylulose 5-phosphate ⇌ Glyceraldehyde 3-phosphate + Sedoheptulose 7-phosphate in the cytosol. Transketolase (EC 2.2.1.1), encoded by WP_075707049.1 or (WP_075709379.1 and WP_075709380.1).
- ATP + Sedoheptulose 7-phosphate → ADP + H+ + Sedoheptulose 1,7-bisphosphate in the cytosol. Phosphofructokinase (s7p) (EC 2.7.1.11), encoded by WP_075708809.1.
- 6-Phospho-D-gluconate + Nicotinamide adenine dinucleotide phosphate → CO2 + Nicotinamide adenine dinucleotide phosphate - reduced + D-Ribulose 5-phosphate in the cytosol. Phosphogluconate dehydrogenase (EC 1.1.1.44), encoded by WP_075706604.1.
- D-Ribulose 5-phosphate ⇌ D-Xylulose 5-phosphate in the cytosol. Ribulose 5-phosphate 3-epimerase (EC 5.1.3.1), encoded by WP_075707629.1 or WP_075711235.1.
- Alpha-D-Ribose 5-phosphate ⇌ D-Ribulose 5-phosphate in the cytosol. Ribose-5-phosphate isomerase (EC 5.3.1.6), encoded by WP_075708888.1.
- D-Glucose 6-phosphate ⇌ Beta D glucose 6 phosphate in the cytosol. Glucose 6 phosphate isomerase (EC 5.3.1.9), no gene assigned.
- Nicotinamide adenine dinucleotide phosphate + Beta D glucose 6 phosphate → 6-phospho-D-glucono-1,5-lactone + H+ + Nicotinamide adenine dinucleotide phosphate - reduced in the cytosol. Beta-D-Glucose-6-phosphate NADP+ 1-oxoreductase (EC 1.1.1.49), encoded by WP_075706602.1.

Genes: WP_075706112.1, WP_075706409.1, WP_075710574.1, WP_075706404.1, WP_075707043.1, WP_075709373.1, WP_075706602.1, WP_075706604.1, WP_075708809.1, WP_075706603.1, WP_075707629.1, WP_075711235.1, WP_075708888.1, WP_075707051.1, WP_075707049.1, WP_075709379.1, WP_075709380.1

Subsystem: Pentose phosphate pathway